GMP biosynthesis in Amphritea balenae

Class: Purine metabolism. Proteins placed by automatic annotation (unreviewed entries).

Sub-pathway: GMP from XMP (L-Gln route)
Step 1 of 1: GMP synthase (glutamine-hydrolyzing) (EC 6.3.5.2). Genes: guaA (EHS89_17160, A0A3P1SJV2)
  XMP + L-glutamine + ATP + H2O = GMP + L-glutamate + AMP + diphosphate + 2 H(+) [RHEA:11680]
